Organism: Eucalyptus grandis
Source: MapMan bin assignment (MapMan 3, Phytozome 201)

Genes assigned to this bin (2):
- LOC104415073 (digalactosyldiacylglycerol synthase 1, chloroplastic)
- LOC104443476 (digalactosyldiacylglycerol synthase 2, chloroplastic)

MapMan bin: lipid metabolism > glycolipid synthesis > DGDG synthase
Identifier: 11.10.2
Parent bin: lipid metabolism > glycolipid synthesis
